# RNA biosynthesis > DNA-dependent RNA polymerase (Pol) complexes > Pol I catalytic components > subunit 2

Organism: Lupinus albus
Source: MapMan bin assignment (PLAZA 5.0)

Genes assigned to this bin (1):
- Lalb_Chr03g0032171

Identifier: 15.1.1.2
Parent bin: RNA biosynthesis > DNA-dependent RNA polymerase (Pol) complexes > Pol I catalytic components
